Biotin biosynthesis in Abyssibacter profundi

Class: Cofactor biosynthesis. Proteins placed by automatic annotation (unreviewed entries).

Sub-pathway: 7,8-diaminononanoate from 8-amino-7-oxononanoate (SAM route)
Step 1 of 1: adenosylmethionine--8-amino-7-oxononanoate transaminase (EC 2.6.1.62). Genes: bioA (DEH80_12990, A0A363UIY7)
  (8S)-8-amino-7-oxononanoate + S-adenosyl-L-methionine = S-adenosyl-4-methylsulfanyl-2-oxobutanoate + (7R,8S)-7,8-diammoniononanoate [RHEA:16861]

Sub-pathway: biotin from 7,8-diaminononanoate
Step 1 of 2: dethiobiotin synthase (EC 6.3.3.3). Genes: bioD (DEH80_05925, A0A363ULS0)
  (7R,8S)-7,8-diammoniononanoate + CO2 + ATP = (4R,5S)-dethiobiotin + ADP + phosphate + 3 H(+) [RHEA:15805]
Step 2 of 2: biotin synthase (EC 2.8.1.6). Genes: bioB (DEH80_05915, A0A363ULU7)
  (4R,5S)-dethiobiotin + (sulfur carrier)-SH + 2 reduced [2Fe-2S]-[ferredoxin] + 2 S-adenosyl-L-methionine = (sulfur carrier)-H + biotin + 2 5'-deoxyadenosine + 2 L-methionine + 2 oxidized [2Fe-2S]-[ferredoxin] [RHEA:22060]
